A KEGG organism pathway
Organism: Nitratireductor kimnyeongensis (Prokaryotes > Bacteria > Alphaproteobacteria > Nitratireductor)
Projected from a reference pathway through KEGG orthologs, so not all of it need apply to this organism.

## Reactions
* 3-Chloro-2-methyldienelactone => 3-Chloro-2-methylmaleylacetate. 3-Chloro-2-methyldienelactone + H2O <=> 3-Chloro-2-methylmaleylacetate (R09220, EC 3.1.1.45). Catalysed by carboxymethylenebutenolidase: KW403_01705.
* 2-Chloro-5-methyl-cis-dienelactone => 2-Chloro-5-methylmaleylacetate. 2-Chloro-5-methyl-cis-dienelactone + H2O <=> 2-Chloro-5-methylmaleylacetate (R09222, EC 3.1.1.45). Catalysed by carboxymethylenebutenolidase: KW403_01705.

## Compounds on the reference map, across all species
Succinyl-CoA; 4-Hydroxybenzoate; Benzoate; 3,4-Dihydroxybenzoate; Benzaldehyde; Benzoyl-CoA; Benzyl alcohol; 3-Hydroxybenzoate; 4-Hydroxybenzaldehyde; Toluene; 3-Cresol; 4-Cresol; o-Cresol; 4-Sulfobenzoate; 2,3-Dihydroxytoluene; 3-Hydroxybenzaldehyde; 3-Hydroxybenzyl alcohol; 3-Methyl-cis,cis-hexadienedioate; 3-Methylmuconolactone; 4-Methylmuconolactone; Toluene-cis-dihydrodiol; Toluene-4-sulfonate; 4-Sulfobenzyl alcohol; 4-Sulfobenzaldehyde; 4-Methylcatechol; Benzylsuccinate; Benzylsuccinyl-CoA; E-Phenylitaconyl-CoA; (2S)-[(R)-Hydroxy(phenyl)methyl]succinyl-CoA; (S)-2-Benzoylsuccinyl-CoA; 2,4-Dimethylphenol; 2,4-Dichlorotoluene; 4,6-Dichloro-3-methyl-cis-1,2-dihydroxycyclohexa-3,5-diene; 4,6-Dichloro-3-methylcatechol; 3,5-Dichloro-2-methylmuconate; 2-Chloro-5-methyl-cis-dienelactone; 2-Chloro-5-methylmaleylacetate; 5-Methylmaleylacetate; 2-Methyl-3-oxoadipate; 3,5-Dichloro-2-methylmuconolactone; 3-Chloro-2-methyldienelactone; 3-Chloro-2-methylmaleylacetate; 4-Methyl-3-oxoadipate-enol-lactone; 4-Methyl-3-oxoadipate; 4-Hydroxy-3-methylbenzaldehyde; 4-Hydroxy-3-methylbenzoate; 4-Hydroxyisophthalate

This pathway is Toluene degradation - Nitratireductor kimnyeongensis.
KEGG pathway nki00623
Class: Metabolism > Xenobiotics biodegradation and metabolism

## Related pathways
* Benzoate degradation; Xylene degradation
